A KEGG organism pathway
Organism: Pseudoglutamicibacter albus (Prokaryotes > Bacteria > Actinomycetota > Pseudoglutamicibacter)
Derived from the reference map by orthology, which does not show that the pathway is active here.
Only part of this genome's gene assignments is listed here.

## Reactions
- D-Glucose 1-phosphate => UDP-glucose. UTP + D-Glucose 1-phosphate <=> Diphosphate + UDP-glucose (R00289, EC 2.7.7.9). Catalysed by UTP--glucose-1-phosphate uridylyltransferase: galU (CJ193_007465).
- D-Glucose 6-phosphate <=> D-Fructose 6-phosphate (R00771, EC 5.3.1.9). Catalysed by glucose-6-phosphate isomerase: CJ193_001295.

Name of this pathway: Starch and sucrose metabolism - Pseudoglutamicibacter albus
KEGG pathway palu00500
Class: Metabolism > Carbohydrate metabolism
